Protein homeostasis > proteolysis > metallopeptidase activities > M16-class metallopeptidase activities > peptidase (Nardilysin-like)
Spirodela polyrhiza, MapMan bin assignment (MapMan store resource 545)

Identifier: 19.4.5.4.2
Parent bin: Protein homeostasis > proteolysis > metallopeptidase activities > M16-class metallopeptidase activities

Genes assigned to this bin (2):
- spipo22g0026200
- spipo2g0072500
